One subsystem of Path2Models BMID000000141476, a genome-scale metabolic model of cyanobacterium UCYN-A: 20 reactions and 18 genes.
The model assigns no subsystems; reactions are grouped by the KEGG pathway of their KEGG reaction, so a group may be only a fragment of its pathway. Arrows are two-way because the pipeline did not curate directions.

1. 7,8-dihydropteroate:L-glutamate ligase (ADP-forming), EC 6.3.2.12, 6.3.2.17
   H(+) + dihydrofolate(2-) + ADP + phosphate <=> ATP + L-glutamate + 7,8-dihydropteroate  (intracellular)
   Genes: UCYN_02410 or MetaCyc_GI71_229_MONOMER
   KEGG R02237

2. 2-amino-4-hydroxy-6-hydroxymethyl-7,8-dihydropteridine-diphosphate:4-aminobenzoate 2-amino-4-hydroxydihydropteridine-6-methenyltransferase, EC 2.5.1.15
   2-Amino-4-hydroxy-6-hydroxymethyl-7,8-dihydropteridine diphosphate + 4-aminobenzoate <=> diphosphate(3-) + 7,8-dihydropteroate  (intracellular)
   Genes: UCYN_05390 or MetaCyc_GI71_519_MONOMER
   KEGG R03067

3. 2-amino-4-hydroxy-6-hydroxymethyl-7,8-dihydropteridine:4-aminobenzoate 2-amino-4-hydroxydihydropteridine-6-methenyltransferase, EC 2.5.1.15
   H2O + 7,8-dihydropteroate <=> 4-aminobenzoate + 2-amino-6-(hydroxymethyl)-7,8-dihydropteridin-4-ol  (intracellular)
   Genes: UCYN_05390
   KEGG R03066

4. ATP:2-amino-4-hydroxy-6-hydroxymethyl-7,8-dihydropteridine 6'-pyrophosphotransferase, EC 2.7.6.3
   H(+) + 2-Amino-4-hydroxy-6-hydroxymethyl-7,8-dihydropteridine diphosphate + AMP <=> ATP + 2-amino-6-(hydroxymethyl)-7,8-dihydropteridin-4-ol  (intracellular)
   Genes: UCYN_09240 or MetaCyc_GI71_898_MONOMER
   KEGG R03503

5. 2-amino-4-hydroxy-6-(D-erythro-1,2,3-trihydroxypropyl)-7,8-dihydropteridine glycolaldehyde-lyase, EC 4.1.2.25
   7,8-dihydroneopterin <=> glycolaldehyde + 2-amino-6-(hydroxymethyl)-7,8-dihydropteridin-4-ol  (intracellular)
   Genes: UCYN_03390 or MetaCyc_GI71_323_MONOMER
   KEGG R03504

6. 4-amino-4-deoxychorismate pyruvate-lyase, EC 4.1.3.38
   H(+) + pyruvate + 4-aminobenzoate <=> 4-amino-4-deoxychorismate(1-)  (intracellular)
   KEGG R05553

7. chorismate:L-glutamine aminotransferase, EC 2.6.1.85
   chorismate(2-) + L-glutamine zwitterion <=> 4-amino-4-deoxychorismate(1-) + L-glutamate  (intracellular)
   Genes: MetaCyc_GI71_908_MONOMER
   KEGG R01716

8. Tetrahydrofolyl-[Glu](n):L-glutamate gamma-ligase (ADP-forming), EC 6.3.2.17
   Tetrahydrofolyl-[Glu](n) + ATP + L-glutamate <=> Tetrahydrofolyl-[Glu](n) + ADP + phosphate  (intracellular)
   Genes: UCYN_02410
   KEGG R04241

9. Tetrahydrofolate:L-glutamate gamma-ligase (ADP-forming), EC 6.3.2.17
   ATP + (6S)-5,6,7,8-tetrahydrofolate + L-glutamate <=> a tetrahydrofolate-glutamate + ADP + phosphate  (intracellular)
   Genes: UCYN_02410
   KEGG R00942

10. R04638, EC 3.6.1.-, 3.6.1.n4
   H2O + 7,8-dihydroneopterin 3'-triphosphate(4-) <=> H(+) + diphosphate(3-) + 7,8-dihydroneopterin 3'-phosphate(2-)  (intracellular)
   KEGG R04638

11. R04621, EC 3.6.1.-
   phosphate + 7,8-dihydroneopterin <=> 7,8-dihydroneopterin 3'-phosphate(2-) + H2O  (intracellular)
   KEGG R04621

12. GTP 8,9-hydrolase, EC 3.5.4.16
   H(+) + H2O + GTP <=> Formamidopyrimidine nucleoside triphosphate  (intracellular)
   Genes: UCYN_06570
   KEGG R00428

13. formamidopyrimidine nucleoside triphosphate amidohydrolase, EC 3.5.4.16
   H2O + Formamidopyrimidine nucleoside triphosphate <=> 2 H(+) + formate + triaminopyrimidine triphosphate  (intracellular)
   Genes: UCYN_06570
   KEGG R05046

14. 2,5-Diaminopyrimidine nucleoside triphosphate mutase, EC 3.5.4.16
   H(+) + triaminopyrimidine triphosphate <=> 2,5-Diamino-6-(5'-triphosphoryl-3',4'-trihydroxy-2'-oxopentyl)- amino-4-oxopyrimidine  (intracellular)
   Genes: UCYN_06570
   KEGG R05048

15. 2-Amino-4-hydroxy-6-(erythro-1,2,3-trihydroxypropyl) dihydropteridine triphosphate hydrolase, EC 3.5.4.16
   H(+) + H2O + 7,8-dihydroneopterin 3'-triphosphate(4-) <=> 2,5-Diamino-6-(5'-triphosphoryl-3',4'-trihydroxy-2'-oxopentyl)- amino-4-oxopyrimidine  (intracellular)
   Genes: UCYN_06570
   KEGG R04639

16. 7-carboxy-7-carbaguanine:ammonia ligase (ADP-forming), EC 6.3.4.20
   H(+) + H2O + 7-cyano-7-deazaguanine + ADP + phosphate <=> NH4(+) + ATP + 7-carboxy-7-deazaguanine  (intracellular)
   Genes: UCYN_11530
   KEGG R09978

17. 7-aminomethyl-7-carbaguanine:NADP+ oxidoreductase, EC 1.7.1.13
   3 H(+) + 7-cyano-7-deazaguanine + 2 NADPH <=> 7-ammoniomethyl-7-deazaguanine + 2 NADP(+)  (intracellular)
   Genes: UCYN_05630 or MetaCyc_GI71_542_MONOMER
   KEGG R07605

18. 5,6,7,8-tetrahydrofolate:NADP+ oxidoreductase, EC 1.5.1.3
   H(+) + dihydrofolate(2-) + NADPH <=> NADP(+) + (6S)-5,6,7,8-tetrahydrofolate  (intracellular)
   Genes: MetaCyc_GI71_791_MONOMER
   KEGG R00939

19. 2-amino-4-hydroxy-6-(erythro-1,2,3-trihydroxypropyl) dihydropteridine triphosphate lyase, EC 4.2.3.12
   H(+) + triphosphate(4-) + 6-pyruvoyl-5,6,7,8-tetrahydropterin <=> H(+) + 7,8-dihydroneopterin 3'-triphosphate(4-)  (intracellular)
   Genes: UCYN_09660 or UCYN_09710 or MetaCyc_GI71_936_MONOMER or MetaCyc_GI71_941_MONOMER
   KEGG R04286

20. 7,8-dihydroneopterin 3'-triphosphate acetaldehyde-lyase (6-carboxy-5,6,7,8-tetrahydropterin and triphosphate-forming), EC 4.1.2.50
   H(+) + H2O + 7,8-dihydroneopterin 3'-triphosphate(4-) <=> 2 H(+) + 6-carboxy-5,6,7,8-tetrahydropterin + triphosphate(4-) + acetaldehyde  (intracellular)
   Genes: UCYN_09660 or UCYN_09710
   KEGG R09959

Genes: UCYN_02410, MetaCyc_GI71_229_MONOMER, UCYN_05390, MetaCyc_GI71_519_MONOMER, UCYN_09240, MetaCyc_GI71_898_MONOMER, UCYN_03390, MetaCyc_GI71_323_MONOMER, UCYN_06570, UCYN_09660, UCYN_09710, MetaCyc_GI71_936_MONOMER, MetaCyc_GI71_941_MONOMER, UCYN_11530, UCYN_05630, MetaCyc_GI71_542_MONOMER, MetaCyc_GI71_791_MONOMER, MetaCyc_GI71_908_MONOMER

Subsystem: Folate biosynthesis